RNA processing > organelle machinery > pre-mRNA splicing > mitochondrial RNA splicing > group-II intron splicing > splicing factor (mTERF)
Secale cereale, MapMan bin assignment (PLAZA 5.0)

Identifier: 16.11.4.2.1.5
Parent bin: RNA processing > organelle machinery > pre-mRNA splicing > mitochondrial RNA splicing > group-II intron splicing

Genes assigned to this bin (1):
- GWHGASIY033655
